CTP biosynthesis via de novo pathway in Borreliella valaisiana VS116

Class: Pyrimidine metabolism. Proteins placed by automatic annotation (unreviewed entries).

Sub-pathway: UDP from UMP (UMPK route)
Step 1 of 1: UMP kinase (EC 2.7.4.22). Genes: BVAVS116_0581 (D6RY56)
  UMP + ATP = UDP + ADP [RHEA:24400]

Sub-pathway: CTP from UDP
Step 2 of 2: CTP synthase (glutamine hydrolyzing) (EC 6.3.4.2). Genes: pyrG (BVAVS116_0585, D6RY60)
  UTP + L-glutamine + ATP + H2O = CTP + L-glutamate + ADP + phosphate + 2 H(+) [RHEA:26426]
  L-glutamine + H2O = L-glutamate + NH4(+) [RHEA:15889]
  UTP + NH4(+) + ATP = CTP + ADP + phosphate + 2 H(+) [RHEA:16597]
